Menaquinone biosynthesis in Bradyrhizobium uaiense

Class: Quinol/quinone metabolism. Proteins placed by automatic annotation (unreviewed entries).

Sub-pathway: menaquinol from 1,4-dihydroxy-2-naphthoate
Step 2 of 2: demethylmenaquinone methyltransferase (EC 2.1.1.163); 2-methoxy-6-polyprenyl-1,4-benzoquinol methylase (EC 2.1.1.201). Genes: ubiE (FNJ47_22420, A0A6P1BJS7)
  a 2-demethylmenaquinol + S-adenosyl-L-methionine = a menaquinol + S-adenosyl-L-homocysteine + H(+) [RHEA:42640]
  a 2-methoxy-6-(all-trans-polyprenyl)benzene-1,4-diol + S-adenosyl-L-methionine = a 5-methoxy-2-methyl-3-(all-trans-polyprenyl)benzene-1,4-diol + S-adenosyl-L-homocysteine + H(+) [RHEA:28286]
